XMP biosynthesis via salvage pathway in Citrobacter telavivensis

Class: Purine metabolism. Proteins placed by automatic annotation (unreviewed entries).

Sub-pathway: XMP from xanthine
Step 1 of 1: xanthine phosphoribosyltransferase (EC 2.4.2.22); hypoxanthine phosphoribosyltransferase (EC 2.4.2.8). Genes: gpt (GBB84_10910, A0A6L5EA02)
  XMP + diphosphate = xanthine + 5-phospho-alpha-D-ribose 1-diphosphate [RHEA:10800]
  GMP + diphosphate = guanine + 5-phospho-alpha-D-ribose 1-diphosphate [RHEA:25424]
  IMP + diphosphate = hypoxanthine + 5-phospho-alpha-D-ribose 1-diphosphate [RHEA:17973]
